# Cytoskeleton organisation

Organism: Medicago truncatula
Source: MapMan bin assignment (PLAZA 5.0)

Cytoskeleton organisation > microtubular network (132):
- Medtr0036s0210
- Medtr0050s0010
- Medtr1g012530
- Medtr1g017540
- Medtr1g018940
- Medtr1g030010
- Medtr1g038570
- Medtr1g055085
- Medtr1g059730
- Medtr1g066870
- Medtr1g067630
- Medtr1g075310
- Medtr1g075680
- Medtr1g080690
- Medtr1g081800
- Medtr1g082920
- Medtr1g083770
- Medtr1g087880
- Medtr1g088410
- Medtr1g101130
- Medtr1g102640
- Medtr1g106005
- Medtr1g484960
- Medtr2072s0010
- Medtr2g008230
- Medtr2g010760
- Medtr2g028220
- Medtr2g031310
- Medtr2g041400
- Medtr2g041670
- Medtr2g055910
- Medtr2g062300
- Medtr2g069950
- Medtr2g082570
- Medtr2g087840
- Medtr2g096010
- Medtr2g099095
- Medtr2g101990
- Medtr2g436650
- Medtr3g050060
- Medtr3g052180
- Medtr3g055940
- Medtr3g060900
- Medtr3g079220
- Medtr3g084790
- Medtr3g096990
- Medtr3g100270
- Medtr3g101230
- Medtr3g102170
- Medtr3g107050
- Medtr3g110720
- Medtr3g113110
- Medtr3g113630
- Medtr3g113970
- Medtr3g117330
- Medtr4g017150
- Medtr4g017630
- Medtr4g019090
- Medtr4g019110
- Medtr4g068050
- Medtr4g068700
- Medtr4g071210
- Medtr4g071900
- Medtr4g081390
- Medtr4g087040
- Medtr4g087780
- Medtr4g092140
- Medtr4g094535
- Medtr4g094882
- Medtr4g097830
- Medtr4g108330
- Medtr4g112035
- Medtr4g112350
- Medtr4g119980
- Medtr4g123730
- Medtr4g124060
- Medtr4g124650
- Medtr4g130490
- Medtr5g004880
- Medtr5g011500
- Medtr5g016520
- Medtr5g021650
- Medtr5g025100
- Medtr5g031470
- Medtr5g034370
- Medtr5g045310
- Medtr5g046560
- Medtr5g049150
- Medtr5g049170
- Medtr5g049620
- Medtr5g049820
- Medtr5g066320
- Medtr5g081240
- Medtr5g094310
- Medtr5g096570
- Medtr6g015390
- Medtr6g022730
- Medtr6g029190
- Medtr6g049240
- Medtr6g053680
- Medtr6g082470
- Medtr6g084490
- Medtr6g086735
- Medtr7g016900
- Medtr7g024310
- Medtr7g061020
- Medtr7g075060
- Medtr7g085800
- Medtr7g089120
- Medtr7g091290
- Medtr7g093560
- Medtr7g093720
- Medtr7g100700
- Medtr7g105030
- Medtr7g106750
- Medtr7g109130
- Medtr7g112420
- Medtr7g113520
- Medtr7g115310
- Medtr7g117050
- Medtr8g011450
- Medtr8g072430
- Medtr8g076190
- Medtr8g076890
- Medtr8g080910
- Medtr8g085980
- Medtr8g094760
- Medtr8g098230
- Medtr8g098360
- Medtr8g104200
- Medtr8g107250
- Medtr8g471180

Cytoskeleton organisation > microfilament network (116):
- Medtr0015s0130
- Medtr0168s0060
- Medtr0320s0040
- Medtr1g007880
- Medtr1g012840
- Medtr1g013800
- Medtr1g015620
- Medtr1g037500
- Medtr1g038793
- Medtr1g045065
- Medtr1g068950
- Medtr1g069290
- Medtr1g070280
- Medtr1g070350
- Medtr1g070400
- Medtr1g071540
- Medtr1g076170
- Medtr1g080600
- Medtr1g083260
- Medtr1g088965
- Medtr1g097380
- Medtr1g101190
- Medtr1g103160
- Medtr1g112900
- Medtr1g114540
- Medtr2g005910
- Medtr2g008050
- Medtr2g025130
- Medtr2g028670
- Medtr2g036860
- Medtr2g062660
- Medtr2g081070
- Medtr2g082190
- Medtr2g089040
- Medtr2g096840
- Medtr2g451540
- Medtr3g037080
- Medtr3g045180
- Medtr3g049070
- Medtr3g062850
- Medtr3g078623
- Medtr3g091760
- Medtr3g093770
- Medtr3g095530
- Medtr3g100190
- Medtr3g105200
- Medtr3g463530
- Medtr3g467610
- Medtr4g013235
- Medtr4g045670
- Medtr4g069960
- Medtr4g073590
- Medtr4g081410
- Medtr4g084140
- Medtr4g087890
- Medtr4g095780
- Medtr4g107310
- Medtr4g109040
- Medtr4g115900
- Medtr4g125690
- Medtr4g127660
- Medtr4g131020
- Medtr4g132780
- Medtr5g006520
- Medtr5g010430
- Medtr5g015690
- Medtr5g026645
- Medtr5g030935
- Medtr5g032060
- Medtr5g036540
- Medtr5g066340
- Medtr5g075490
- Medtr5g078300
- Medtr5g088860
- Medtr5g094160
- Medtr5g098130
- Medtr6g004000
- Medtr6g079040
- Medtr6g082800
- Medtr6g087680
- Medtr6g090030
- Medtr7g026230
- Medtr7g027185
- Medtr7g052820
- Medtr7g071440
- Medtr7g074150
- Medtr7g080920
- Medtr7g089090
- Medtr7g091460
- Medtr7g093260
- Medtr7g094870
- Medtr7g095410
- Medtr7g096890
- Medtr7g099290
- Medtr7g108070
- Medtr7g112700
- Medtr7g115350
- Medtr7g115430
- Medtr7g116590
- Medtr7g116710
- Medtr8g005120
- Medtr8g006725
- Medtr8g011460
- Medtr8g027995
- Medtr8g028410
- Medtr8g032900
- Medtr8g062830
- Medtr8g070640
- Medtr8g085290
- Medtr8g086300
- Medtr8g088210
- Medtr8g089630
- Medtr8g098470
- Medtr8g102330
- Medtr8g464480
- Medtr8g471130

Cytoskeleton organisation > actin and tubulin folding (24):
Medtr1g112130, Medtr5g094290, Medtr2g033830, Medtr8g039140, Medtr2g013540, Medtr8g077540, Medtr0004s0600, Medtr5g087560, Medtr6g032870, Medtr3g086330, Medtr8g088270, Medtr1g114500, Medtr3g007250, Medtr1g030650, Medtr1g080770, Medtr1g051215, Medtr5g055650, Medtr7g067470, Medtr8g090180, Medtr7g406870, Medtr2g029250, Medtr3g109925, Medtr7g113470, Medtr5g094860

Cytoskeleton organisation > nuclear dynamics (18):
Medtr0495s0010, Medtr1g069420, Medtr1g484830, Medtr3g006320, Medtr3g009740, Medtr3g086660, Medtr3g108780, Medtr4g030960, Medtr4g097580, Medtr4g097660, Medtr4g097690, Medtr6g015285, Medtr6g032885, Medtr7g012670, Medtr7g017690, Medtr7g018610, Medtr8g043510, Medtr8g070940

Cytoskeleton organisation > plastid movement (13):
- Medtr7g082660
- Medtr2g040970
- Medtr4g125670
- Medtr1g019490
- Medtr8g106680
- Medtr1g093850
- Medtr5g053270
- Medtr8g471180
- Medtr1g015120
- Medtr8g099665
- Medtr3g101660
- Medtr3g111700
- Medtr6g080430

Cytoskeleton organisation > cytoskeleton-plasma membrane-cell wall interface (5):
Medtr4g069160, Medtr5g019430, Medtr8g078100, Medtr4g087420, Medtr1g034480

Cytoskeleton organisation > endoplasmic reticulum-cytoskeleton-plasma membrane interface (15):
- Medtr4g026650
- Medtr5g013320
- Medtr4g026620
- Medtr7g108070
- Medtr1g081950
- Medtr4g026540
- Medtr4g026780
- Medtr0135s0080
- Medtr4g026830
- Medtr5g012420
- Medtr4g027050
- Medtr4g101020
- Medtr0753s0030
- Medtr1g088965
- Medtr4g118760

Identifier: 20
Child terms with annotated genes: Cytoskeleton organisation > microtubular network (132); Cytoskeleton organisation > microfilament network (116); Cytoskeleton organisation > actin and tubulin folding (24); Cytoskeleton organisation > nuclear dynamics (18); Cytoskeleton organisation > plastid movement (13); Cytoskeleton organisation > cytoskeleton-plasma membrane-cell wall interface (5); Cytoskeleton organisation > endoplasmic reticulum-cytoskeleton-plasma membrane interface (15)
